Organism: Solanum lycopersicum
Source: PlantRegMap
Method: promoter motif matches that lie in conserved elements or pass the FunTFBS conservation filter

Targets with a functional binding site (FunTFBS) (5):
Solyc03g114700.1, Solyc10g081930.1, Solyc12g019280.1, Solyc07g052690.2, Solyc09g065550.2

Targets with a motif in a conserved element (41):
Solyc02g082080.1 Solyc01g060260.2 Solyc05g055480.2 Solyc03g060520.1 Solyc03g025610.1 Solyc10g044780.1 FZY Solyc01g103970.2 Solyc02g077470.2 Solyc08g079530.2 Solyc02g093420.2 Solyc01g086670.2 Solyc03g097020.2 Solyc01g109230.2 Solyc06g075250.2 Solyc01g106280.2 Solyc02g089980.2 Solyc03g110890.1 Solyc02g093110.2 Solyc03g005890.1 Solyc02g067940.1 Solyc04g007510.2 Solyc02g077400.2 Solyc01g104660.2 Solyc11g008010.1
Solyc10g047300.1 Solyc10g085130.1 Solyc03g013500.1 Solyc03g120310.2 Solyc04g079590.2 Solyc08g062500.2 Solyc02g079170.2 Solyc02g089650.2 Solyc06g082660.2 Solyc02g085080.2 Solyc10g081950.1 Solyc04g074740.2 Solyc03g061550.1 Solyc09g075560.1 Solyc11g044520.1 Solyc06g082130.2

Regulon: Solyc01g009860.2 targets
